Organism: Gossypium hirsutum
Source: MapMan bin assignment (PLAZA 5.0)

Genes assigned to this bin (10):
Gohir.A02G151600, Gohir.A10G139600, Gohir.A10G139700, Gohir.A11G214900, Gohir.A12G077400, Gohir.D03G028800, Gohir.D10G127100, Gohir.D10G127300, Gohir.D11G208500, Gohir.D12G075600

MapMan bin: External stimuli response > gravity > sensing and signalling > transcription factor (SHR)
Identifier: 26.3.1.4
Parent bin: External stimuli response > gravity > sensing and signalling
